Starch and sucrose metabolism - Enhydra lutris kenyoni (northern sea otter)
KEGG pathway elk00500
Organism: Enhydra lutris kenyoni (northern sea otter) (Eukaryotes > Animals > Mammals > Carnivora)
Derived from the reference map by orthology, which does not show that the pathway is active here.
Class: Metabolism > Carbohydrate metabolism

[Glycogen biosynthesis, glucose-1P => glycogen/starch (module M00854, complete in this genome)]
1) D-Glucose 1-phosphate => UDP-glucose. UTP + D-Glucose 1-phosphate <=> Diphosphate + UDP-glucose (R00289, EC 2.7.7.9). Catalysed by UTP--glucose-1-phosphate uridylyltransferase: 111147950.
2) UDP-glucose => Amylose. UDP-glucose + Amylose <=> UDP + Amylose (R00292, EC 2.4.1.11). Catalysed by glycogen synthase: 111160708, 111161347; glycogenin: 111148418, 111157153.
3) From the substrate of step 1: D-Glucose 1-phosphate => ADP-glucose. Reaction R00948. No gene is listed for this step.
4) ADP-glucose => Amylose. Reaction R02421. No gene is listed for this step.
5) Amylose <=> Starch (R02110, EC 2.4.1.18). Catalysed by 1,4-alpha-glucan branching enzyme: 111148010.

[Glycogen degradation, glycogen => glucose-6P (module M00855, complete in this genome)]
1) Starch => D-Glucose 1-phosphate. Starch + Orthophosphate <=> Amylose + D-Glucose 1-phosphate (R02111, EC 2.4.1.1). Catalysed by glycogen phosphorylase: 111149441, 111156568, 111159401; glycogen debranching enzyme: AGL (111143215).
2) D-Glucose 1-phosphate <=> D-Glucose 6-phosphate (R08639, EC 5.4.2.2). Catalysed by phosphoglucomutase: 111143383.

[Further reactions]
  D-Glucose => D-Glucose 6-phosphate. ATP + D-Glucose <=> ADP + D-Glucose 6-phosphate (R00299, EC 2.7.1.1, 2.7.1.2). Catalysed by hexokinase: 111141246, 111144796, 111145071, 111148021; glucokinase: 111157017, 111157022.
  D-Glucose 6-phosphate => D-Glucose. D-Glucose 6-phosphate + H2O <=> D-Glucose + Orthophosphate (R00303, EC 3.1.3.9). Catalysed by glucose-6-phosphatase: 111145783, G6PC1 (111151665), 111158028.
  alpha,alpha-Trehalose => D-Glucose. alpha,alpha-Trehalose + H2O <=> 2 D-Glucose (R00010, EC 3.2.1.28). Catalysed by alpha,alpha-trehalase: 111154008.
  D-Glucose 6-phosphate <=> D-Fructose 6-phosphate (R00771, EC 5.3.1.9). Catalysed by glucose-6-phosphate isomerase: 111144822, 111161380.
  D-Glucose 1-phosphate => alpha-D-Glucose 1,6-bisphosphate. 3-Phospho-D-glyceroyl phosphate + D-Glucose 1-phosphate <=> 3-Phospho-D-glycerate + alpha-D-Glucose 1,6-bisphosphate (R01660, EC 2.7.1.106). Catalysed by glucose-1,6-bisphosphate synthase: 111159470.
  Cellobiose => D-Glucose. Cellobiose + H2O <=> 2 D-Glucose (R00306, EC 3.2.1.21). Catalysed by beta-glucosidase: 111149295.
  Cellodextrin => Cellobiose + D-Glucose. Cellodextrin + (n-2) H2O <=> (n-2) D-Glucose + Cellobiose (R02887, EC 3.2.1.21). Catalysed by beta-glucosidase: 111149295.
  Starch => D-Glucose. Starch + H2O <=> D-Glucose + Starch (R01790, EC 3.2.1.3). Catalysed by maltase-glucoamylase: MGAM (111151996), MGAM2 (111152008).
  Starch <=> Dextrin + Maltose (R02112, EC 3.2.1.1). Catalysed by alpha-amylase: 111142811.
  Maltose => D-Glucose. Maltose + H2O <=> 2 D-Glucose (R00028, EC 3.2.1.20). Catalysed by maltase-glucoamylase: MGAM, MGAM2; lysosomal alpha-glucosidase: GAA (111160434); neutral alpha-glucosidase C: 111138887.
  Dextrin => D-Glucose. Dextrin + H2O <=> D-Glucose + Dextrin (R01791, EC 3.2.1.10, 3.2.1.3). Catalysed by sucrase-isomaltase: 111149399; maltase-glucoamylase: MGAM, MGAM2.
  Maltodextrin => Maltose. Maltodextrin + H2O <=> Maltose (R11262, EC 3.2.1.1). Catalysed by alpha-amylase: 111142811.
  UDP-glucose => D-Glucose 1-phosphate. UDP-glucose + H2O <=> UMP + D-Glucose 1-phosphate (R00287, EC 3.6.1.9). Catalysed by ectonucleotide pyrophosphatase/phosphodiesterase family member 1/3: 111147510, 111147804.
  Sucrose => D-Glucose + D-Fructose. Sucrose + H2O <=> D-Fructose + D-Glucose (R00801, EC 3.2.1.10, 3.2.1.20, 3.2.1.48). Catalysed by sucrase-isomaltase: 111149399; maltase-glucoamylase: MGAM, MGAM2; lysosomal alpha-glucosidase: GAA; neutral alpha-glucosidase C: 111138887.
  D-Fructose => D-Fructose 6-phosphate. ATP + D-Fructose <=> ADP + D-Fructose 6-phosphate (R00760, EC 2.7.1.1). Catalysed by hexokinase: 111141246, 111144796, 111145071, 111148021.
  Isomaltose => D-Glucose. Isomaltose + H2O <=> alpha-D-Glucose + D-Glucose (R01718, EC 3.2.1.10). Catalysed by sucrase-isomaltase: 111149399.
  beta-D-Glucoside => D-Glucose. beta-D-Glucoside + H2O <=> D-Glucose + ROH (R03527, EC 3.2.1.21). Catalysed by beta-glucosidase: 111149295.

[Other genes on the map]
  PGM2 (111148982): phosphoglucomutase-2 [K15779; EC 5.4.2.2, 5.4.2.7]

[Modules complete in this genome]
  Glycogen degradation, glycogen => glucose-6P (M00855)
  Glycogen biosynthesis, glucose-1P => glycogen/starch (M00854)
